Citrate cycle (TCA cycle) in Mediterraneibacter torques
Subsystem of Ruminococcus_torques (ChildrenGutMicrobialGEMs), a genome-scale metabolic model of Mediterraneibacter torques. It holds 4 reactions.

- NADP + Isocitrate <-> H+ + Oxalosuccinate + NADPH in the cyrosol. Isocitrate:NADP+ oxidoreductase (decarboxylating) (EC 1.1.1.42), no gene assigned.
- H+ + Oxalosuccinate <-> CO2 + 2-Oxoglutarate in the cyrosol. Oxalosuccinate:NADP+ oxidoreductase (decarboxylating) (EC 1.1.1.42), no gene assigned.
- L-Malate <-> Fumarate + H2O in the cyrosol. (S)-Malate hydro-lyase (EC 4.2.1.2), no gene assigned.
- Acetyl-CoA + H2O + Oxaloacetate -> H+ + CoA + Citrate in the cyrosol. Citrate oxaloacetate-lyase ((pro-3S)-CH2COO- -> acetyl-CoA) (EC 2.3.3.1), no gene assigned.